UDP-alpha-D-glucuronate biosynthesis in Haloactinospora alba

Class: Nucleotide-sugar biosynthesis. Proteins placed by automatic annotation (unreviewed entries).

Sub-pathway: UDP-alpha-D-glucuronate from UDP-alpha-D-glucose
Step 1 of 1: UDP-glucose 6-dehydrogenase (EC 1.1.1.22). Genes: FHX37_0248 (A0A543NEW7)
  UDP-alpha-D-glucose + 2 NAD(+) + H2O = UDP-alpha-D-glucuronate + 2 NADH + 3 H(+) [RHEA:23596]
